Phosphatidylserine biosynthesis in Glossina pallidipes

Class: Phospholipid metabolism. Proteins placed by automatic annotation (unreviewed entries).

Member: L-serine-phosphatidylethanolamine phosphatidyltransferase (EC 2.7.8.29). Genes: GPAI049074 (A0A1B0AKB0)
  a 1,2-diacyl-sn-glycero-3-phosphoethanolamine + L-serine = a 1,2-diacyl-sn-glycero-3-phospho-L-serine + ethanolamine [RHEA:27606]
